# Homologous recombination - Desulfoscipio sp. L
KEGG pathway desl03440
Organism: Desulfoscipio sp. L (Prokaryotes > Bacteria > Clostridia > Desulfoscipio)
Projected from a reference pathway through KEGG orthologs, so not all of it need apply to this organism.
Only part of this genome's gene assignments is listed here.
Class: Genetic Information Processing > Replication and repair

Genes
  recG (ABDB91_11750): ATP-dependent DNA helicase RecG [K03655; EC 5.6.2.4]
